# Coenzyme metabolism > molybdenum cofactor synthesis > precursor Z synthesis

Organism: Cyanidioschyzon merolae
Source: MapMan bin assignment (Mercator4 X4, Ensembl Plants 39)

Coenzyme metabolism > molybdenum cofactor synthesis > precursor Z synthesis > cyclic pyranopterin monophosphate synthase (CNX2) (1):
- CYME_CMR288C (probable molybdopterin synthase Cnx2)

Coenzyme metabolism > molybdenum cofactor synthesis > precursor Z synthesis > accessory protein (CNX3) (1):
- CYME_CMN213C (similar to molybdenum cofactor biosynthesis protein C)

Identifier: 7.1.1
Parent bin: Coenzyme metabolism > molybdenum cofactor synthesis
Child terms with annotated genes: Coenzyme metabolism > molybdenum cofactor synthesis > precursor Z synthesis > cyclic pyranopterin monophosphate synthase (CNX2) (1); Coenzyme metabolism > molybdenum cofactor synthesis > precursor Z synthesis > accessory protein (CNX3) (1)
